Organism: Siculibacillus lacustris. Proteins placed by automatic annotation (unreviewed entries).

Member: L-rhamnose mutarotase (EC 5.1.3.32). Genes: rhaM (EYW49_01255, A0A4Q9VY07)
  alpha-L-rhamnose = beta-L-rhamnose [RHEA:25584]

Pathway: L-rhamnose metabolism (carbohydrate metabolism) in Siculibacillus lacustris.
